Organism: Variibacter gotjawalensis. Proteins placed by automatic annotation (unreviewed entries).

Sub-pathway: 5-aminolevulinate from glycine
Step 1 of 1: 5-aminolevulinate synthase (EC 2.3.1.37). Genes: hemA (GJW-30_1_00395, A0A0S3PPR0)
  succinyl-CoA + glycine + H(+) = 5-aminolevulinate + CO2 + CoA [RHEA:12921]

Sub-pathway: coproporphyrinogen-III from 5-aminolevulinate
Step 1 of 4: porphobilinogen synthase (EC 4.2.1.24). Genes: hemB (GJW-30_1_03130, A0A0S3PXA8)
  2 5-aminolevulinate = porphobilinogen + 2 H2O + H(+) [RHEA:24064]
Step 2 of 4: hydroxymethylbilane synthase (EC 2.5.1.61). Genes: hemC (GJW-30_1_00045, A0A0S3PNP4)
  4 porphobilinogen + H2O = hydroxymethylbilane + 4 NH4(+) [RHEA:13185]
Step 3 of 4: uroporphyrinogen-III synthase (EC 4.2.1.75). Genes: GJW-30_1_00046 (A0A0S3PNM5)
  hydroxymethylbilane = uroporphyrinogen III + H2O [RHEA:18965]
Step 4 of 4: uroporphyrinogen decarboxylase (EC 4.1.1.37). Genes: hemE (GJW-30_1_00751, A0A0S3PQM8)
  uroporphyrinogen III + 4 H(+) = coproporphyrinogen III + 4 CO2 [RHEA:19865]

Sub-pathway: protoporphyrinogen-IX from coproporphyrinogen-III (O2 route)
Step 1 of 1: coproporphyrinogen oxidase (EC 1.3.3.3). Genes: hemF (GJW-30_1_01435, A0A0S3PSK3)
  coproporphyrinogen III + O2 + 2 H(+) = protoporphyrinogen IX + 2 CO2 + 2 H2O [RHEA:18257]

Sub-pathway: protoporphyrin-IX from protoporphyrinogen-IX
Step 1 of 1. Genes: GJW-30_1_00750 (A0A0S3PQS1)
  protoporphyrinogen IX + 3 A = protoporphyrin IX + 3 AH2 [RHEA:62000]

Pathway: protoporphyrin-IX biosynthesis (porphyrin-containing compound metabolism) in Variibacter gotjawalensis.
